Lipopolysaccharide biosynthesis - Enterobacter asburiae L1
KEGG pathway eau00540
Organism: Enterobacter asburiae L1 (Prokaryotes > Bacteria > Enterobacteria > Enterobacter)
Genes are placed on KEGG's reference pathway by orthology. The organism may not use every step.
Class: Metabolism > Glycan biosynthesis and metabolism

[KDO2-lipid A biosynthesis, Raetz pathway, LpxL-LpxM type (module M00060, complete in this genome)]
(1) UDP-N-acetyl-alpha-D-glucosamine => UDP-3-O-(3-hydroxytetradecanoyl)-N-acetylglucosamine. (3R)-3-Hydroxytetradecanoyl-[acyl-carrier protein] + UDP-N-acetyl-alpha-D-glucosamine <=> Acyl-carrier protein + UDP-3-O-(3-hydroxytetradecanoyl)-N-acetylglucosamine (R04567, EC 2.3.1.129). Catalysed by UDP-N-acetylglucosamine acyltransferase: DI57_14510.
(2) UDP-3-O-(3-hydroxytetradecanoyl)-N-acetylglucosamine => UDP-3-O-(3-hydroxytetradecanoyl)-D-glucosamine. UDP-3-O-(3-hydroxytetradecanoyl)-N-acetylglucosamine + H2O <=> UDP-3-O-(3-hydroxytetradecanoyl)-D-glucosamine + Acetate (R04587, EC 3.5.1.108). Catalysed by UDP-3-O-[3-hydroxymyristoyl] N-acetylglucosamine deacetylase: lpxC (DI57_14895).
(3) UDP-3-O-(3-hydroxytetradecanoyl)-D-glucosamine => UDP-2,3-bis(3-hydroxytetradecanoyl)glucosamine. UDP-3-O-(3-hydroxytetradecanoyl)-D-glucosamine + (3R)-3-Hydroxytetradecanoyl-[acyl-carrier protein] <=> UDP-2,3-bis(3-hydroxytetradecanoyl)glucosamine + Acyl-carrier protein (R04550, EC 2.3.1.191). Catalysed by UDP-3-O-[3-hydroxymyristoyl] glucosamine N-acyltransferase: lpxD (DI57_14520).
(4) UDP-2,3-bis(3-hydroxytetradecanoyl)glucosamine => Lipid X. UDP-2,3-bis(3-hydroxytetradecanoyl)glucosamine + H2O <=> UMP + Lipid X (R04549, EC 3.6.1.54). Catalysed by UDP-2,3-diacylglucosamine hydrolase: DI57_13310.
(5) UDP-2,3-bis(3-hydroxytetradecanoyl)glucosamine + Lipid X => Lipid A disaccharide. UDP-2,3-bis(3-hydroxytetradecanoyl)glucosamine + Lipid X <=> UDP + Lipid A disaccharide (R04606, EC 2.4.1.182). Catalysed by lipid-A-disaccharide synthase: lpxB (DI57_14505).
(6) Lipid A disaccharide => 2,3,2'3'-Tetrakis(3-hydroxytetradecanoyl)-D-glucosaminyl-1,6-beta-D-glucosamine 1,4'-bisphosphate. ATP + Lipid A disaccharide <=> ADP + 2,3,2'3'-Tetrakis(3-hydroxytetradecanoyl)-D-glucosaminyl-1,6-beta-D-glucosamine 1,4'-bisphosphate (R04657, EC 2.7.1.130). Catalysed by tetraacyldisaccharide 4'-kinase: lpxK (DI57_11215).
(7) 2,3,2'3'-Tetrakis(3-hydroxytetradecanoyl)-D-glucosaminyl-1,6-beta-D-glucosamine 1,4'-bisphosphate => 3-Deoxy-D-manno-octulosonyl-lipid IV(A). 2,3,2'3'-Tetrakis(3-hydroxytetradecanoyl)-D-glucosaminyl-1,6-beta-D-glucosamine 1,4'-bisphosphate + CMP-3-deoxy-D-manno-octulosonate <=> 3-Deoxy-D-manno-octulosonyl-lipid IV(A) + CMP (R04658, EC 2.4.99.12). Catalysed by 3-deoxy-D-manno-octulosonic-acid transferase: DI57_17935.
(8) 3-Deoxy-D-manno-octulosonyl-lipid IV(A) => KDO2-lipid IVA. 3-Deoxy-D-manno-octulosonyl-lipid IV(A) + CMP-3-deoxy-D-manno-octulosonate <=> KDO2-lipid IVA + CMP (R05074, EC 2.4.99.13). Catalysed by 3-deoxy-D-manno-octulosonic-acid transferase: DI57_17935.
(9) KDO2-lipid IVA => Lauroyl-KDO2-lipid IV(A). Dodecanoyl-[acyl-carrier protein] + KDO2-lipid IVA <=> Lauroyl-KDO2-lipid IV(A) + Acyl-carrier protein (R05146, EC 2.3.1.241). Catalysed by Kdo2-lipid IVA lauroyltransferase/acyltransferase: DI57_07100, DI57_10510.
(10) Lauroyl-KDO2-lipid IV(A) => KDO2-lipid A. Tetradecanoyl-[acp] + Lauroyl-KDO2-lipid IV(A) <=> KDO2-lipid A + Acyl-carrier protein (R05075, EC 2.3.1.243). Catalysed by lauroyl-Kdo2-lipid IVA myristoyltransferase: DI57_05550.

[Further reactions]
  1-Dephospho-KDO2-lipid A => 1-PEtN-KDO2-lipid A. Phosphatidylethanolamine + 1-Dephospho-KDO2-lipid A <=> Diacylglycerol + 1-PEtN-KDO2-lipid A (R12202, EC 2.7.8.43). Catalysed by lipid A ethanolaminephosphotransferase: DI57_09375.
  Undecaprenyl phosphate alpha-L-Ara4N + 2,3,2'3'-Tetrakis(3-hydroxytetradecanoyl)-D-glucosaminyl-1,6-beta-D-glucosamine 1,4'-bisphosphate => Lipid IIA. Undecaprenyl phosphate alpha-L-Ara4N + 2,3,2'3'-Tetrakis(3-hydroxytetradecanoyl)-D-glucosaminyl-1,6-beta-D-glucosamine 1,4'-bisphosphate <=> Lipid IIA + di-trans,poly-cis-Undecaprenyl phosphate (R09773, EC 2.4.2.43). Catalysed by 4-amino-4-deoxy-L-arabinose transferase: arnT (DI57_19855).
  Lipid IIA => Lipid IIB. Palmitoylphosphatidylcholine + Lipid IIA <=> 2-Acyl-sn-glycero-3-phosphocholine + Lipid IIB (R12206, EC 2.3.1.251). Catalysed by lipid IVA palmitoyltransferase: DI57_04820, pagP (DI57_12690).
  2,3,2'3'-Tetrakis(3-hydroxytetradecanoyl)-D-glucosaminyl-1,6-beta-D-glucosamine 1,4'-bisphosphate => Lipid IVB. Palmitoylphosphatidylcholine + 2,3,2'3'-Tetrakis(3-hydroxytetradecanoyl)-D-glucosaminyl-1,6-beta-D-glucosamine 1,4'-bisphosphate <=> 2-Acyl-sn-glycero-3-phosphocholine + Lipid IVB (R12187, EC 2.3.1.251). Catalysed by lipid IVA palmitoyltransferase: DI57_04820, pagP.
  Undecaprenyl phosphate alpha-L-Ara4N + Lipid IVB => Lipid IIB. Undecaprenyl phosphate alpha-L-Ara4N + Lipid IVB <=> Lipid IIB + di-trans,poly-cis-Undecaprenyl phosphate (R12207, EC 2.4.2.43). Catalysed by 4-amino-4-deoxy-L-arabinose transferase: arnT.
  Deacyl-lipid IVA => Deacyl-lipid IVB. Palmitoylphosphatidylcholine + Deacyl-lipid IVA <=> 2-Acyl-sn-glycero-3-phosphocholine + Deacyl-lipid IVB (R12200, EC 2.3.1.251). Catalysed by lipid IVA palmitoyltransferase: DI57_04820, pagP.
  KDO2-lipid IVA => (9Z)-Hexadec-9-enoyl-KDO2-lipid IV(A). Hexadecenoyl-[acyl-carrier protein] + KDO2-lipid IVA <=> (9Z)-Hexadec-9-enoyl-KDO2-lipid IV(A) + Acyl-carrier protein (R10906, EC 2.3.1.242). Catalysed by KDO2-lipid IV(A) palmitoleoyltransferase: DI57_03325.
  (9Z)-Hexadec-9-enoyl-KDO2-lipid IV(A) => Palmitoleoyl-myristoyl-KDO2-lipid A. Tetradecanoyl-[acp] + (9Z)-Hexadec-9-enoyl-KDO2-lipid IV(A) <=> Palmitoleoyl-myristoyl-KDO2-lipid A + Acyl-carrier protein (R12197, EC 2.3.1.243). Catalysed by lauroyl-Kdo2-lipid IVA myristoyltransferase: DI57_05550.
  Undecaprenyl phosphate alpha-L-Ara4N + KDO2-lipid A => alpha-Kdo-(2->4)-alpha-Kdo-(2->6)-[4-P-L-Ara4N]-lipid A. KDO2-lipid A + Undecaprenyl phosphate alpha-L-Ara4N <=> alpha-Kdo-(2->4)-alpha-Kdo-(2->6)-[4-P-L-Ara4N]-lipid A + di-trans,poly-cis-Undecaprenyl phosphate (R09781, EC 2.4.2.43). Catalysed by 4-amino-4-deoxy-L-arabinose transferase: arnT.
  KDO2-lipid A => KDO2-lipid A 1-diphosphate. di-trans,poly-cis-Undecaprenyl diphosphate + KDO2-lipid A <=> di-trans,poly-cis-Undecaprenyl phosphate + KDO2-lipid A 1-diphosphate (R11186, EC 2.7.4.29). Catalysed by Kdo2-lipid A phosphotransferase: DI57_04055.
  KDO2-lipid A => PEtN-KDO2-lipid A. Phosphatidylethanolamine + KDO2-lipid A <=> 1,2-Diacyl-sn-glycerol + PEtN-KDO2-lipid A (R11204, EC 2.7.8.42). Catalysed by KDO II ethanolaminephosphotransferase: DI57_17570.
  KDO2-lipid A => KDO2-lipid A 1-(2-aminoethyl diphosphate). Phosphatidylethanolamine + KDO2-lipid A <=> Diacylglycerol + KDO2-lipid A 1-(2-aminoethyl diphosphate) (R11555, EC 2.7.8.43). Catalysed by lipid A ethanolaminephosphotransferase: DI57_09375.
  KDO2-lipid A 1-(2-aminoethyl diphosphate) => KDO2-lipid A 1,4'-bis(2-aminoethyl diphosphate). Phosphatidylethanolamine + KDO2-lipid A 1-(2-aminoethyl diphosphate) <=> Diacylglycerol + KDO2-lipid A 1,4'-bis(2-aminoethyl diphosphate) (R11557, EC 2.7.8.43). Catalysed by lipid A ethanolaminephosphotransferase: DI57_09375.
  KDO2-lipid A => C16-KDO2-lipid A. Palmitoylphosphatidylcholine + KDO2-lipid A <=> 2-Acyl-sn-glycero-3-phosphocholine + C16-KDO2-lipid A (R12211, EC 2.3.1.251). Catalysed by lipid IVA palmitoyltransferase: DI57_04820, pagP.
  Octadecanoyl-[acyl-carrier protein] + H. pylori KDO2-lipid IVA <=> Stearoyl-KDO2-lipid IVA + Acyl-carrier protein (R12193, EC 2.3.1.-). Catalysed by Kdo2-lipid IVA lauroyltransferase/acyltransferase: DI57_07100, DI57_10510.
  3-Deoxy-D-manno-octulosonyl-lipid IV(A) + CMP-3-deoxy-D-manno-octulosonate <=> Di[3-deoxy-D-manno-octulosonyl]-lipid IV(A) + CMP (R06285, EC 2.4.99.13). Catalysed by 3-deoxy-D-manno-octulosonic-acid transferase: DI57_17935.

[Other genes on the map]
  DI57_17890: ADP-heptose--LPS heptosyltransferase [K02841; EC 2.4.99.23]
  DI57_17885: ADP-heptose--LPS heptosyltransferase [K02843; EC 2.4.99.24]
  DI57_17915: glycosyl transferase family 9 [K02849; EC 2.4.99.25]
  DI57_17930: glycosyl transferase [K19354; EC 2.4.1.-]
  DI57_17920: glycosyl transferase family 1 [K02844; EC 2.4.1.-]

[Modules complete in this genome]
  KDO2-lipid A biosynthesis, Raetz pathway, LpxL-LpxM type (M00060)
